phaeogem Laminaria digitata MALE: TCA cycle III (animals)
Organism: Laminaria digitata
8 reactions and 88 genes.

1. (S)-Malate hydro-lyase (FUMHYDR-RXN)
   (S)-malate <-> fumarate + H2O  (cytosol)
   Genes: (L_digitata_M_contig30073_2_1 and L_digitata_M_contig32213_2_1 and L_digitata_M_contig32213_1_1 and L_digitata_M_contig30073_1_1 and L_digitata_M_contig23306_1_1) or (L_digitata_M_contig42544_4_1 and L_digitata_M_contig126092_1_1 and L_digitata_M_contig126408_1_1 and L_digitata_M_contig123874_1_1 and L_digitata_M_contig5144_4_2 and L_digitata_M_contig128988_1_1 and L_digitata_M_contig155232_1_1 and L_digitata_M_contig126505_1_1 and L_digitata_M_contig51334_1_1) or (L_digitata_M_contig28354_1_1 and L_digitata_M_contig65962_1_1) or (L_digitata_M_contig51334_1_1) or (L_digitata_M_contig42544_4_1 and L_digitata_M_contig126505_1_1 and L_digitata_M_contig126092_1_1) or (L_digitata_M_contig5144_4_2 and L_digitata_M_contig128988_1_1) or (L_digitata_M_contig65962_1_1) or (L_digitata_M_contig123874_1_1 and L_digitata_M_contig155232_1_1) or (L_digitata_M_contig23306_1_1) or (L_digitata_M_contig32213_1_1) or (L_digitata_M_contig40282_1_1 and L_digitata_M_contig4504_4_1) or (L_digitata_M_contig32213_2_1 and L_digitata_M_contig30073_1_1) or (L_digitata_M_contig42544_4_1 and L_digitata_M_contig126505_1_1 and L_digitata_M_contig126092_1_1 and L_digitata_M_contig51334_1_1) or (L_digitata_M_contig32213_2_1 and L_digitata_M_contig30073_1_1 and L_digitata_M_contig32213_1_1) or (L_digitata_M_contig126408_1_1 and L_digitata_M_contig123874_1_1 and L_digitata_M_contig5144_4_2 and L_digitata_M_contig128988_1_1 and L_digitata_M_contig155232_1_1) or (L_digitata_M_contig28354_1_1) or (L_digitata_M_contig23306_1_1 and L_digitata_M_contig30073_2_1) or (L_digitata_M_contig40282_1_1) or (L_digitata_M_contig5144_4_2 and L_digitata_M_contig126408_1_1 and L_digitata_M_contig128988_1_1) or (L_digitata_M_contig79842_1_1 and L_digitata_M_contig30073_2_1 and L_digitata_M_contig32213_2_1 and L_digitata_M_contig32213_1_1 and L_digitata_M_contig30073_1_1 and L_digitata_M_contig23306_1_1) or (L_digitata_M_contig126408_1_1) or (L_digitata_M_contig4504_4_1) or (L_digitata_M_contig30073_2_1) or (L_digitata_M_contig32213_2_1) or (L_digitata_M_contig30073_1_1)

2. Beta-ketoglutaric-isocitric carboxylase (ISOCITRATE-DEHYDROGENASE-NAD+-RXN)
   D-threo-isocitrate + NAD+ -> 2-oxoglutarate + CO2 + NADH  (cytosol)
   Genes: (L_digitata_M_contig140323_1_1) or (L_digitata_M_contig35972_1_1) or (L_digitata_M_contig85371_1_1)

3. 2-oxoglutarate dehydrogenase complex (2OXOGLUTARATEDEH-RXN)
   2-oxoglutarate + coenzyme A + NAD+ -> succinyl-CoA + CO2 + NADH  (cytosol)
   Genes: (L_digitata_M_contig86139_1_1 and L_digitata_M_contig24107_2_1 and L_digitata_M_contig88071_1_1) or (L_digitata_M_contig20_1_2)

4. Succinate:CoA ligase (ADP-forming) (SUCCCOASYN-RXN)
   succinate + coenzyme A + ATP <-> succinyl-CoA + ADP + phosphate  (cytosol)
   Genes: (L_digitata_M_contig640_2_1 and L_digitata_M_contig114858_1_1 and L_digitata_M_contig53769_3_1) or (L_digitata_M_contig114982_1_1 and L_digitata_M_contig13515_2_1) or (L_digitata_M_contig13515_2_1) or (L_digitata_M_contig53769_3_1 and L_digitata_M_contig114858_1_1) or (L_digitata_M_contig114982_1_1) or (L_digitata_M_contig125977_1_1 and L_digitata_M_contig106572_1_1) or (L_digitata_M_contig640_2_1) or (L_digitata_M_contig114858_1_1)

5. Succinate:CoA ligase (GDP-forming) (SUCCINATE--COA-LIGASE-GDP-FORMING-RXN)
   succinate + GTP + coenzyme A <-> succinyl-CoA + GDP + phosphate  (cytosol)
   Genes: (L_digitata_M_contig640_2_1 and L_digitata_M_contig114858_1_1 and L_digitata_M_contig53769_3_1) or (L_digitata_M_contig13515_2_1) or (L_digitata_M_contig114982_1_1 and L_digitata_M_contig13515_2_1) or (L_digitata_M_contig125977_1_1 and L_digitata_M_contig106572_1_1) or (L_digitata_M_contig53769_3_1 and L_digitata_M_contig114858_1_1) or (L_digitata_M_contig114982_1_1) or (L_digitata_M_contig640_2_1)

6. (S)-malate:NAD+ oxidoreductase (MALATE-DEH-RXN)
   (S)-malate + NAD+ <-> oxaloacetate + NADH + H+  (cytosol)
   Genes: (L_digitata_M_contig9072_1_2) or (L_digitata_M_contig923_1_1) or (L_digitata_M_contig644_1_1) or (L_digitata_M_contig39083_1_2) or (L_digitata_M_contig923_1_1 and L_digitata_M_contig9072_1_2) or (L_digitata_M_contig154811_1_1) or (L_digitata_M_contig62323_1_1) or (L_digitata_M_contig53769_2_1 and L_digitata_M_contig124582_1_1) or (L_digitata_M_contig14977_1_5) or (L_digitata_M_contig138865_1_1 and L_digitata_M_contig74371_1_1)

7. Citrate oxaloacetate-lyase ((pro-3S)-CH2COO- -> acetyl-CoA) (CITSYN-RXN)
   acetyl-CoA + H2O + oxaloacetate -> citrate + coenzyme A + H+  (cytosol)
   Genes: (L_digitata_M_contig58183_2_1 and L_digitata_M_contig19325_2_1) or (L_digitata_M_contig6754_1_2 and L_digitata_M_contig51430_1_1) or (L_digitata_M_contig132254_1_1 and L_digitata_M_contig114339_1_1) or (L_digitata_M_contig58183_2_1 and L_digitata_M_contig19325_2_1 and L_digitata_M_contig6754_1_2 and L_digitata_M_contig51430_1_1) or (L_digitata_M_contig131346_1_1 and L_digitata_M_contig132254_1_1 and L_digitata_M_contig99336_1_1 and L_digitata_M_contig114339_1_1 and L_digitata_M_contig58017_1_1 and L_digitata_M_contig125957_1_1) or (L_digitata_M_contig132254_1_1) or (L_digitata_M_contig125334_2_1 and L_digitata_M_contig94149_2_1) or (L_digitata_M_contig99336_1_1 and L_digitata_M_contig131346_1_1 and L_digitata_M_contig58017_1_1) or (L_digitata_M_contig58183_2_1) or (L_digitata_M_contig116783_1_1) or (L_digitata_M_contig86800_1_1)

8. succinate dehydrogenase (irreversible) (SUCCINATE-DEHYDROGENASE-UBIQUINONE-RXN)
   a ubiquinone + succinate -> a ubiquinol + fumarate  (cytosol)
   Genes: (L_digitata_M_contig53596_2_1 and L_digitata_M_contig119090_1_1 and L_digitata_M_contig41460_1_1 and L_digitata_M_contig135518_1_1 and L_digitata_M_contig109700_1_1 and L_digitata_M_contig21900_1_1 and L_digitata_M_contig75094_1_1 and L_digitata_M_contig41460_4_1 and L_digitata_M_contig39474_1_1 and L_digitata_M_contig55097_1_1 and L_digitata_M_contig126334_1_1 and L_digitata_M_contig48607_1_2 and L_digitata_M_contig70260_1_1) or (L_digitata_M_contig71137_1_1) or (L_digitata_M_contig38492_1_1) or (L_digitata_M_contig19844_1_1) or (L_digitata_M_contig70260_1_1) or (L_digitata_M_contig48607_1_2 and L_digitata_M_contig41460_4_1 and L_digitata_M_contig119090_1_1) or (L_digitata_M_contig21900_1_1) or (L_digitata_M_contig48607_1_2 and L_digitata_M_contig41460_4_1 and L_digitata_M_contig41460_1_1 and L_digitata_M_contig119090_1_1) or (L_digitata_M_contig19844_1_1 and L_digitata_M_contig55097_2_1 and L_digitata_M_contig51649_2_1) or (L_digitata_M_contig143403_1_1 and L_digitata_M_contig95714_1_1 and L_digitata_M_contig150304_1_1 and L_digitata_M_contig38492_1_1) or (L_digitata_M_contig48607_1_2) or (L_digitata_M_contig119090_1_1 and L_digitata_M_contig41460_4_1) or (L_digitata_M_contig55097_2_1 and L_digitata_M_contig51649_2_1) or (L_digitata_M_contig41460_1_1) or (L_digitata_M_contig143403_1_1) or (L_digitata_M_contig126334_1_1 and L_digitata_M_contig135518_1_1 and L_digitata_M_contig39474_1_1 and L_digitata_M_contig75094_1_1) or (L_digitata_M_contig150304_1_1) or (L_digitata_M_contig18721_4_1) or (L_digitata_M_contig143403_1_1 and L_digitata_M_contig95714_1_1 and L_digitata_M_contig150304_1_1) or (L_digitata_M_contig55097_1_1) or (L_digitata_M_contig109984_1_1 and L_digitata_M_contig142406_1_1) or (L_digitata_M_contig126334_1_1) or (L_digitata_M_contig92667_1_1) or (L_digitata_M_contig133948_1_1) or (L_digitata_M_contig134261_1_1) or (L_digitata_M_contig124456_1_1) or (L_digitata_M_contig103508_1_1) or (L_digitata_M_contig153080_1_1)

Genes: L_digitata_M_contig86139_1_1, L_digitata_M_contig24107_2_1, L_digitata_M_contig88071_1_1, L_digitata_M_contig20_1_2, L_digitata_M_contig58183_2_1, L_digitata_M_contig19325_2_1, L_digitata_M_contig6754_1_2, L_digitata_M_contig51430_1_1, L_digitata_M_contig132254_1_1, L_digitata_M_contig114339_1_1, L_digitata_M_contig131346_1_1, L_digitata_M_contig99336_1_1, L_digitata_M_contig58017_1_1, L_digitata_M_contig125957_1_1, L_digitata_M_contig125334_2_1, L_digitata_M_contig94149_2_1, L_digitata_M_contig116783_1_1, L_digitata_M_contig86800_1_1, L_digitata_M_contig30073_2_1, L_digitata_M_contig32213_2_1, L_digitata_M_contig32213_1_1, L_digitata_M_contig30073_1_1, L_digitata_M_contig23306_1_1, L_digitata_M_contig42544_4_1, L_digitata_M_contig126092_1_1, L_digitata_M_contig126408_1_1, L_digitata_M_contig123874_1_1, L_digitata_M_contig5144_4_2, L_digitata_M_contig128988_1_1, L_digitata_M_contig155232_1_1, L_digitata_M_contig126505_1_1, L_digitata_M_contig51334_1_1, L_digitata_M_contig28354_1_1, L_digitata_M_contig65962_1_1, L_digitata_M_contig40282_1_1, L_digitata_M_contig4504_4_1, L_digitata_M_contig79842_1_1, L_digitata_M_contig140323_1_1, L_digitata_M_contig35972_1_1, L_digitata_M_contig85371_1_1, L_digitata_M_contig9072_1_2, L_digitata_M_contig923_1_1, L_digitata_M_contig644_1_1, L_digitata_M_contig39083_1_2, L_digitata_M_contig154811_1_1, L_digitata_M_contig62323_1_1, L_digitata_M_contig53769_2_1, L_digitata_M_contig124582_1_1, L_digitata_M_contig14977_1_5, L_digitata_M_contig138865_1_1, L_digitata_M_contig74371_1_1, L_digitata_M_contig640_2_1, L_digitata_M_contig114858_1_1, L_digitata_M_contig53769_3_1, L_digitata_M_contig114982_1_1, L_digitata_M_contig13515_2_1, L_digitata_M_contig125977_1_1, L_digitata_M_contig106572_1_1, L_digitata_M_contig53596_2_1, L_digitata_M_contig119090_1_1, L_digitata_M_contig41460_1_1, L_digitata_M_contig135518_1_1, L_digitata_M_contig109700_1_1, L_digitata_M_contig21900_1_1, L_digitata_M_contig75094_1_1, L_digitata_M_contig41460_4_1, L_digitata_M_contig39474_1_1, L_digitata_M_contig55097_1_1, L_digitata_M_contig126334_1_1, L_digitata_M_contig48607_1_2, L_digitata_M_contig70260_1_1, L_digitata_M_contig71137_1_1, L_digitata_M_contig38492_1_1, L_digitata_M_contig19844_1_1, L_digitata_M_contig55097_2_1, L_digitata_M_contig51649_2_1, L_digitata_M_contig143403_1_1, L_digitata_M_contig95714_1_1, L_digitata_M_contig150304_1_1, L_digitata_M_contig18721_4_1, L_digitata_M_contig109984_1_1, L_digitata_M_contig142406_1_1, L_digitata_M_contig92667_1_1, L_digitata_M_contig133948_1_1, L_digitata_M_contig134261_1_1, L_digitata_M_contig124456_1_1, L_digitata_M_contig103508_1_1, L_digitata_M_contig153080_1_1